1,6-anhydro-N-acetylmuramate degradation in Vagococcus martis

Class: Amino-sugar metabolism. Proteins placed by automatic annotation (unreviewed entries).

Member: anhydro-N-acetylmuramic acid kinase (EC 2.7.1.170). Genes: anmK (BW731_04785, A0A1V4DGE5)
  1,6-anhydro-N-acetyl-beta-muramate + ATP + H2O = N-acetyl-D-muramate 6-phosphate + ADP + H(+) [RHEA:24952]
